Organism: Sulfurovum lithotrophicum. Proteins placed by automatic annotation (unreviewed entries).

Sub-pathway: L-serine from 3-phospho-D-glycerate
Step 1 of 3: phosphoglycerate dehydrogenase (EC 1.1.1.95); 2-oxoglutarate reductase (EC 1.1.1.399). Genes: YH65_08375 (A0A7U4M2A0)
  (2R)-3-phosphoglycerate + NAD(+) = 3-phosphooxypyruvate + NADH + H(+) [RHEA:12641]
  (R)-2-hydroxyglutarate + NAD(+) = 2-oxoglutarate + NADH + H(+) [RHEA:49612]
Step 3 of 3: phosphoserine phosphatase (EC 3.1.3.3). Genes: YH65_06510 (A0A7U4M1G8)
  O-phospho-D-serine + H2O = D-serine + phosphate [RHEA:24873]
  O-phospho-L-serine + H2O = L-serine + phosphate [RHEA:21208]

Pathway: L-serine biosynthesis (amino-acid biosynthesis) in Sulfurovum lithotrophicum.
